Pathway: beta-Lactam resistance - Kutzneria sp. CA-103260
KEGG pathway kut01501
Organism: Kutzneria sp. CA-103260 (Prokaryotes > Bacteria > Actinomycetota > Kutzneria)
Projected from a reference pathway through KEGG orthologs, so not all of it need apply to this organism.
Class: Human Diseases > Drug resistance: antimicrobial

Interactions and regulation (reference wiring, genes placed by orthology)
  JJ691_11950 [penP] inhibits beta-Lactam antibiotics.
  beta-Lactam antibiotics inhibits ftsI.
  beta-Lactam antibiotics indirectly activates JJ691_06220 [oppF]/JJ691_68530 [oppF].
  JJ691_06220 [oppF]/JJ691_68530 [oppF] indirectly activates JJ691_100290 [nagZ]/JJ691_51080 [nagZ]/JJ691_74720 [nagZ].

Genes
  JJ691_100290: sugar hydrolase [K01207; EC 3.2.1.52]
  JJ691_51080: sugar hydrolase [K01207; EC 3.2.1.52]
  JJ691_74720: beta-N-acetylhexosaminidase [K01207; EC 3.2.1.52]
  JJ691_06220: dipeptide/oligopeptide/nickel ABC transporter ATPase [K10823]
  JJ691_68530: oligopeptide/dipeptide ABC transporter ATPase [K10823]
  JJ691_11950: class A beta-lactamase [K17836; EC 3.5.2.6]
  ftsI (JJ691_94780): cell division protein FtsI [K03587; EC 3.4.16.4]
